serotonin and melatonin biosynthesis

Organism: Zea mays CML322
Source: MaizeGDB_E2P2_CML322 E2P2 pathway table (computationally predicted pathway/genome database)

Steps:
1. (6R)-L-erythro-5,6,7,8-tetrahydrobiopterin + L-tryptophan + dioxygen => 5-hydroxy-L-tryptophan + 4a-hydroxy-L-erythro-5,6,7,8-tetrahydrobiopterin (EC 1.14.16.4; TRYPTOPHAN-5-MONOOXYGENASE-RXN)
   no enzyme is linked to this step in the database
2. 5-hydroxy-L-tryptophan + H+ => serotonin + CO2 (EC 4.1.1.28; RXN3DJ-170)
   enzyme: aromatic-L-amino-acid decarboxylase, encoded by Zm00025ab172230, Zm00025ab179160, Zm00025ab433490, Zm00025ab433500
3. acetyl-CoA + serotonin => H+ + coenzyme A + N-acetyl-serotonin (EC 2.3.1.87; RXN3DJ-35528)
   enzyme: aralkylamine N-acetyltransferase, encoded by Zm00025ab295370, Zm00025ab301990
4. S-adenosyl-L-methionine + N-acetyl-serotonin => H+ + S-adenosyl-L-homocysteine + melatonin (EC 2.1.1.4; ACETYLSEROTONIN-O-METHYLTRANSFERASE-RXN)
   enzyme: acetylserotonin O-methyltransferase, encoded by Zm00025ab041930, Zm00025ab210190, Zm00025ab420780

Genes (9): Zm00025ab172230, Zm00025ab179160, Zm00025ab433490, Zm00025ab433500, Zm00025ab295370, Zm00025ab301990, Zm00025ab041930, Zm00025ab210190, Zm00025ab420780

Identifier: PWY-6030
Pathway class: Hormone, Neurotransmitter, and Signaling Molecule Biosynthesis
Evidence in the reference record: computational

Summary (from the reference record of this pathway):
Background Serotonin and melatonin are both derived from the amino acid L-tryptophan. Serotonin is a monoamine neurotransmitter found in the CNS and gut. In the CNS, it is causally involved in the regulation of mood, sleep, appetite, memory and learning [PMID 16615082]. Modulation of serotonin at synapses is the modus operandi of several classes of antidepressants. Serotonin in the periphery is expressed in the enterochromaffin cells of the gastrointestinal tract and regulates gut motility. Released from the enterochromaffin cells, it is taken up by platelets and plays a role in primary homeostasis and cell mediated immune responses [PMID 19630576]. Circulating serotonin derived from peripheral tissues is primarily metabolized in the liver to 5-hydroxyindole acetate, which is excreted in the urine, see serotonin degradation. Melatonin is a hormone regulating a number of different physiological functions including sleep induction, circadian rhythm, oxidative stress and immune response [PMID 9674691]. It is synthesized nocturnally in the pineal gland [PMID 20478436]. About this Pathway The biosynthesis of serotonin and melatonin utilize some common reactions starting from L-tryptophan. Tryptophan hydroxylase catalyzes the rate-limiting step of serotonin biosynthesis, the oxidation of L-tryptophan to 5-hydroxy-L-tryptophan [PMID 12379098]. The reaction, which occurs in the presence of molecular oxygen, requires tetrahydrobiopterin as a cofactor. Aromatic L-amino-acid decarboxylase is a pyridoxal 5-phosphate (PLP)-dependent enzyme that catalyzes the decarboxylation of 5-hydroxy-L-tryptophan to the indoleamine serotonin [PMID 1540578]. Serotonin N-acetyltransferase catalyzes the N-acetylation of serotonin to N-acetylserotonin, the rate-limiting step in melatonin synthesis. It is this enzyme which controls the circadian rhythm of melatonin production by the pineal gland. In all vertebrates, enzyme activity is highest at night time and activity decreases very rapidly upon exposure to light [PMID 9238858]. Rhythms in the mammalian pineal gland are set by afferent information derived from the endogenous clock in the hypothalamic suprachiasmatic nucleus (SCN). Acetylserotonin O-methyltransferase is the last enzyme of the melatonin biosynthesis pathway, catalyzing the transfer of a methyl group from S-adenosyl-L-methionine onto N-acetyl-serotonin, to produce melatonin. Melatonin levels are under strong genetic influence and have heterogeneous expression among individuals [PMID 21517957]. Abnormal melatonin synthesis has been reported as a risk factor for a variety of medical conditions, such as diabetes and psychiatric disorders [PMID 18516223].
